One subsystem of AGORA2 Photobacterium leiognathi subsp mandapamensis svers11, a genome-scale metabolic model of Photobacterium leiognathi subsp mandapamensis svers11, version 2.01: 4 reactions and 1 gene.
Reactions are grouped by the subsystem they have in other AGORA2 strains.

reaction | equation | compartment | EC | gene rule | PMID
Alpha-Amylase, Extracellular (Glygn2 -> Glygn4), periplasmatic | glycogen, structure 2 (glycogenin-1,6-{7[1,4-Glc], 4[1,4-Glc]}) + 8 H2O → 8 D-glucose + glycogen, structure 4 (glycogenin-1,6-{2[1,4-Glc], [1,4-Glc]}) | periplasm | - | - | -
Oligo-1, 6-Glucosidase (Glygn4 -> Glygn5), Extracellular, periplasmatic | glycogen, structure 4 (glycogenin-1,6-{2[1,4-Glc], [1,4-Glc]}) + H2O → D-glucose + glycogen, structure 5 (glycogenin-2[1,4-Glc]) | periplasm | - | - | -
Glucoamylase, Extracellular (Glygn5 -> Malt), periplasmatic | glycogen, structure 5 (glycogenin-2[1,4-Glc]) + H2O → Tyr-194 of apo-glycogenin protein (primer for glycogen synthesis) + Maltose | periplasm | - | - | -
UDPglucose Pyrophosphohydrolase | H2O + UDPglucose → D-Glucose 1-phosphate + 2 H+ + UMP | cytoplasm | 3.6.1.45, 3.6.1.8, 3.6.1.9 | Photobacterium_leiognathi_subsp_mandapamensis_svers11__.RAST.CDS.289 | -

Subsystem: Starch and sucrose metabolism